CTP biosynthesis via de novo pathway in Juglans regia

Class: Pyrimidine metabolism. Proteins placed by automatic annotation (unreviewed entries).

Sub-pathway: CTP from UDP
Step 2 of 2: CTP synthase (glutamine hydrolyzing) (EC 6.3.4.2). Genes: LOC108988816 (A0A2I4EEB4), LOC108994151 (A0A2I4EZH3), LOC108998301 (A0A2I4FFE6), LOC109009054 (A0A2I4GM12), LOC109021467 (A0A2I4HU13), LOC109019908 (A0A6P9EZZ5)
  UTP + L-glutamine + ATP + H2O = CTP + L-glutamate + ADP + phosphate + 2 H(+) [RHEA:26426]

Not placed at a step:
Other members. Genes: LOC108984787 (A0A2I4DZ14), LOC108990484 (A0A2I4EKT5), LOC109009367 (A0A2I4GN90)
